Myo-inositol biosynthesis in Lophium mytilinum

Class: Polyol metabolism. Proteins placed by automatic annotation (unreviewed entries).

Sub-pathway: myo-inositol from D-glucose 6-phosphate
Step 1 of 2: inositol-3-phosphate synthase (EC 5.5.1.4). Genes: BU16DRAFT_531163 (A0A6A6QAZ8)
  D-glucose 6-phosphate = 1D-myo-inositol 3-phosphate [RHEA:10716]
Step 2 of 2: inositol-phosphate phosphatase (EC 3.1.3.25). Genes: BU16DRAFT_550327 (A0A6A6QUS0), BU16DRAFT_479106 (A0A6A6R867), BU16DRAFT_522843 (A0A6A6R8A8)
  a myo-inositol phosphate + H2O = myo-inositol + phosphate [RHEA:24056]
